Cortisol synthesis and secretion - Neogale vison (American mink)
KEGG pathway nvs04927
Organism: Neogale vison (American mink) (Eukaryotes > Animals > Mammals > Carnivora)
Projected from a reference pathway through KEGG orthologs, so not all of it need apply to this organism.
Class: Organismal Systems > Endocrine system

Interactions and regulation (reference wiring, genes placed by orthology)
  MC2R binds MRAP.
  POMC activates MC2R.
  MC2R activates 122915932 [GNAS]/122915933 [GNAS].
  122915932 [GNAS]/122915933 [GNAS] activates ADCY1 group (ADCY1, ADCY2, ADCY3, ADCY4, ADCY5, ADCY6, ADCY7, ADCY8, ADCY9).
  ADCY1 group activates 3',5'-Cyclic AMP.
  3',5'-Cyclic AMP activates PRKACB/PRKACA.
  PRKACB/PRKACA inhibits KCNK2.
  PRKACB/PRKACA activates NR5A1, NR4A1, SP1, PBX1 and CREB1 group (CREB1, ATF2, ATF4, CREB3L2, CREB3L3, CREB3L1, CREB3, CREB3L4, CREB5, ATF6B).
  NR5A1 induces expression of 122905498 [CYP11B1]/122905499 [CYP11B1], 122901070 [CYP17A], STAR and NCEH1.
  KCNK2 indirectly activates CACNA1G/CACNA1H/CACNA1I.
  CREB1 group induces expression of STAR, 122905498 [CYP11B1]/122905499 [CYP11B1], 122901070 [CYP17A] and NCEH1.
  PBX1 induces expression of 122905498 [CYP11B1]/122905499 [CYP11B1], 122901070 [CYP17A], STAR and NCEH1.
  SP1 induces expression of 122905498 [CYP11B1]/122905499 [CYP11B1], 122901070 [CYP17A], STAR and NCEH1.
  NR4A1 induces expression of 122905498 [CYP11B1]/122905499 [CYP11B1], 122901070 [CYP17A], STAR and NCEH1.
  AGT activates AGTR1.
  AGTR1 activates GNAQ/GNA11.
  GNAQ/GNA11 activates PLCB3/PLCB1/PLCB4.
  GNAQ/GNA11 indirectly inhibits KCNK2.
  PLCB3/PLCB1/PLCB4 activates D-myo-Inositol 1,4,5-trisphosphate.
  D-myo-Inositol 1,4,5-trisphosphate activates ITPR1/ITPR2/ITPR3.
  NR0B1 inhibits NR5A1.
  Calcium cation inhibits KCNK2.

Genes
  122898812: 3 beta-hydroxysteroid dehydrogenase/Delta 5-->4-isomerase [K00070; EC 1.1.1.145, 5.3.3.1]
  122905498: cytochrome P450 11B1, mitochondrial-like isoform X1 [K00497; EC 1.14.15.4]
  122905499: cytochrome P450 11B1, mitochondrial-like isoform X1 [K00497; EC 1.14.15.4]
  122893386: cholesterol side-chain cleavage enzyme, mitochondrial [K00498; EC 1.14.15.6]
  122901070: steroid 17-alpha-hydroxylase/17,20 lyase [K00512; EC 1.14.14.19, 1.14.14.32]
  122911378: steroid 21-hydroxylase [K00513; EC 1.14.14.16]
  AGTR1 (122910442): type-1 angiotensin II receptor [K04166]
  MC2R (122901994): melanocortin 2 receptor [K04200]
  PRKACB (122900129): cAMP-dependent protein kinase catalytic subunit beta isoform X1 [K04345; EC 2.7.11.11]
  PRKACA (122909651): cAMP-dependent protein kinase catalytic subunit alpha [K04345; EC 2.7.11.11]
  ATF4 (122891883): cyclic AMP-dependent transcription factor ATF-4 [K04374]
  ATF2 (122902614): cyclic AMP-dependent transcription factor ATF-2 isoform X1 [K04450]
  NR4A1 (122891486): nuclear receptor subfamily 4 group A member 1 [K04465]
  122915932: guanine nucleotide-binding protein G(s) subunit alpha [K04632]
  122915933: guanine nucleotide-binding protein G(s) subunit alpha [K04632]
  GNAQ (122917675): guanine nucleotide-binding protein G(q) subunit alpha [K04634]
  GNA11 (122909893): guanine nucleotide-binding protein subunit alpha-11 [K04635]
  SP1 (122892412): transcription factor Sp1 [K04684]
  CACNA1C (122892214): voltage-dependent L-type calcium channel subunit alpha-1C [K04850]
  CACNA1D (122909338): voltage-dependent L-type calcium channel subunit alpha-1D isoform X1 [K04851]
  CACNA1F (122897554): voltage-dependent L-type calcium channel subunit alpha-1F isoform X1 [K04853]
  CACNA1G (122906574): voltage-dependent T-type calcium channel subunit alpha-1G isoform X1 [K04854]
  CACNA1H (122896088): voltage-dependent T-type calcium channel subunit alpha-1H isoform X1 [K04855]
  CACNA1I (122890844): voltage-dependent T-type calcium channel subunit alpha-1I [K04856]
  CACNA1S (122918773): voltage-dependent L-type calcium channel subunit alpha-1S [K04857]
  KCNA4 (122912808): potassium voltage-gated channel Shaker-related subfamily A member 4 [K04877]
  KCNK2 (122918574): potassium channel subfamily K member 2 [K04913]
  KCNK3 (122915792): potassium channel subfamily K member 3 [K04914]
  ITPR1 (122909251): inositol 1,4,5-trisphosphate receptor type 1 isoform X1 [K04958]
  ITPR2 (122891087): inositol 1,4,5-trisphosphate receptor type 2 [K04959]
  ITPR3 (122910530): inositol 1,4,5-trisphosphate receptor type 3 isoform X1 [K04960]
  POMC (122915799): pro-opiomelanocortin [K05228]
  PLCB3 (122913059): 1-phosphatidylinositol 4,5-bisphosphate phosphodiesterase beta-3 [K05858; EC 3.1.4.11]
  PLCB1 (122916255): 1-phosphatidylinositol 4,5-bisphosphate phosphodiesterase beta-1 isoform X1 [K05858; EC 3.1.4.11]
  PLCB4 (122916256): 1-phosphatidylinositol 4,5-bisphosphate phosphodiesterase beta-4 isoform X1 [K05858; EC 3.1.4.11]
  CREB1 (122902244): cyclic AMP-responsive element-binding protein 1 isoform X1 [K05870]
  ADCY1 (122904661): adenylate cyclase type 1 [K08041; EC 4.6.1.1]
  ADCY2 (122896073): adenylate cyclase type 2 [K08042; EC 4.6.1.1]
  ADCY3 (122915263): adenylate cyclase type 3 [K08043; EC 4.6.1.1]
  ADCY4 (122893638): adenylate cyclase type 4 [K08044; EC 4.6.1.1]
  ADCY5 (122908870): adenylate cyclase type 5 isoform X1 [K08045; EC 4.6.1.1]
  ADCY6 (122892410): adenylate cyclase type 6 [K08046; EC 4.6.1.1]
  ADCY7 (122911463): adenylate cyclase type 7 isoform X1 [K08047; EC 4.6.1.1]
  ADCY8 (122904294): adenylate cyclase type 8 [K08048; EC 4.6.1.1]
  ADCY9 (122895879): adenylate cyclase type 9 [K08049; EC 4.6.1.1]
  NR5A1 (122916838): steroidogenic factor 1 [K08560]
  NR0B1 (122897291): nuclear receptor subfamily 0 group B member 1 [K08562]
  CREB5 (122904940): cyclic AMP-responsive element-binding protein 5 isoform X1 [K09047]
  CREB3L2 (122905111): cyclic AMP-responsive element-binding protein 3-like protein 2 isoform X1 [K09048]
  CREB3L3 (122910819): cyclic AMP-responsive element-binding protein 3-like protein 3 isoform X1 [K09048]
  CREB3L1 (122912878): cyclic AMP-responsive element-binding protein 3-like protein 1 [K09048]
  CREB3 (122917481): cyclic AMP-responsive element-binding protein 3 isoform X1 [K09048]
  CREB3L4 (122918221): cyclic AMP-responsive element-binding protein 3-like protein 4 isoform X1 [K09048]
  ATF6B (122911345): cyclic AMP-dependent transcription factor ATF-6 beta [K09049]
  PBX1 (122918397): pre-B-cell leukemia transcription factor 1 isoform X1 [K09355]
  AGT (122898883): angiotensinogen [K09821]
  LDLR (122909717): low-density lipoprotein receptor [K12473]
  SCARB1 (122903086): scavenger receptor class B member 1 isoform X1 [K13885]
  NCEH1 (122908701): neutral cholesterol ester hydrolase 1 [K14349; EC 3.1.1.-]
  ORAI1 (122903456): calcium release-activated calcium channel protein 1 [K16056]
  STAR (122919269): steroidogenic acute regulatory protein, mitochondrial [K16931]
  PDE8A (122893764): high affinity cAMP-specific and IBMX-insensitive 3',5'-cyclic phosphodiesterase 8A isoform X1 [K18437; EC 3.1.4.53]
  PDE8B (122918324): high affinity cAMP-specific and IBMX-insensitive 3',5'-cyclic phosphodiesterase 8B isoform X1 [K18437; EC 3.1.4.53]
  MRAP (122910309): melanocortin-2 receptor accessory protein [K22398]
